Putrescine degradation in Brenneria roseae subsp. americana

Class: Amine and polyamine degradation. Proteins placed by automatic annotation (unreviewed entries).

Sub-pathway: 4-aminobutanal from putrescine (transaminase route)
Step 1 of 1: putrescine--2-oxoglutarate transaminase (EC 2.6.1.82); diamine transaminase (EC 2.6.1.29). Genes: ygjG (B4923_05955, A0A2U1TVS3)
  putrescine + 2-oxoglutarate = 1-pyrroline + L-glutamate + H2O [RHEA:12268]
  an alkane-alpha,omega-diamine + 2-oxoglutarate = an omega-aminoaldehyde + L-glutamate [RHEA:18217]
  cadaverine + 2-oxoglutarate = 5-aminopentanal + L-glutamate [RHEA:61624]

Sub-pathway: 4-aminobutanoate from 4-aminobutanal
Step 1 of 1: aminobutyraldehyde dehydrogenase (EC 1.2.1.19). Genes: patD (B4923_05960, A0A2U1TVR4)
  4-aminobutanal + NAD(+) + H2O = 4-aminobutanoate + NADH + 2 H(+) [RHEA:19105]
  5-aminopentanal + NAD(+) + H2O = 5-aminopentanoate + NADH + 2 H(+) [RHEA:61632]
